Gorai.012G112000 targets
Gossypium raimondii, PlantRegMap

Method: promoter scan with the factor's binding motif, no further support

Genes with the motif in their promoter (598):
Gorai.001G002100, Gorai.001G006000, Gorai.001G019700, Gorai.001G022400, Gorai.001G028400, Gorai.001G031600, Gorai.001G032500, Gorai.001G053500, Gorai.001G055500, Gorai.001G057000, Gorai.001G072200, Gorai.001G072700, Gorai.001G077800, Gorai.001G082500, Gorai.001G086100, Gorai.001G094000, Gorai.001G095300, Gorai.001G096600, Gorai.001G098700, Gorai.001G101400, Gorai.001G106100, Gorai.001G112000, Gorai.001G123900, Gorai.001G128100, Gorai.001G132200,
Gorai.001G142400, Gorai.001G147500, Gorai.001G149300, Gorai.001G163900, Gorai.001G164800, Gorai.001G167000, Gorai.001G170900, Gorai.001G199900, Gorai.001G200500, Gorai.001G210800, Gorai.001G219300, Gorai.001G219800, Gorai.001G230400, Gorai.001G230500, Gorai.001G235100, Gorai.001G242700, Gorai.001G259000, Gorai.001G261200, Gorai.001G263100, Gorai.001G272900, Gorai.002G015100, Gorai.002G036800, Gorai.002G046900, Gorai.002G053100, Gorai.002G062000,
Gorai.002G070400, Gorai.002G081800, Gorai.002G081900, Gorai.002G089300, Gorai.002G091800, Gorai.002G107000, Gorai.002G107500, Gorai.002G115300, Gorai.002G127100, Gorai.002G129800, Gorai.002G167300, Gorai.002G167800, Gorai.002G168800, Gorai.002G171000, Gorai.002G176800, Gorai.002G177800, Gorai.002G181100, Gorai.002G191800, Gorai.002G195000, Gorai.002G233900, Gorai.002G237800, Gorai.002G239500, Gorai.002G263600, Gorai.003G003700, Gorai.003G005400,
Gorai.003G011200, Gorai.003G011700, Gorai.003G025300, Gorai.003G031400, Gorai.003G065900, Gorai.003G066700, Gorai.003G071100, Gorai.003G074100, Gorai.003G077700, Gorai.003G087800, Gorai.003G099800, Gorai.003G104900, Gorai.003G109100, Gorai.003G109400, Gorai.003G114300, Gorai.003G119800, Gorai.003G141500, Gorai.003G150300, Gorai.003G151500, Gorai.003G155600, Gorai.003G156000, Gorai.003G167600, Gorai.003G168700, Gorai.003G175800, Gorai.003G185600,
Gorai.004G014100, Gorai.004G014400, Gorai.004G036900, Gorai.004G039100, Gorai.004G045100, Gorai.004G053500, Gorai.004G055400, Gorai.004G078300, Gorai.004G085600, Gorai.004G085900, Gorai.004G087800, Gorai.004G091200, Gorai.004G091300, Gorai.004G095000, Gorai.004G116500, Gorai.004G120100, Gorai.004G121600, Gorai.004G122200, Gorai.004G123800, Gorai.004G124600, Gorai.004G125000, Gorai.004G127200, Gorai.004G127700, Gorai.004G136700, Gorai.004G139900,
Gorai.004G144700, Gorai.004G152200, Gorai.004G152700, Gorai.004G160600, Gorai.004G163700, Gorai.004G164300, Gorai.004G169600, Gorai.004G169700, Gorai.004G171400, Gorai.004G183400, Gorai.004G191300, Gorai.004G192300, Gorai.004G209200, Gorai.004G226500, Gorai.004G233000, Gorai.004G238700, Gorai.004G247000, Gorai.004G247800, Gorai.004G279300, Gorai.004G284300, Gorai.004G292300, Gorai.004G293900, Gorai.005G005300, Gorai.005G006900, Gorai.005G009100,
Gorai.005G016800, Gorai.005G021600, Gorai.005G021700, Gorai.005G024200, Gorai.005G030100, Gorai.005G033300, Gorai.005G034000, Gorai.005G043400, Gorai.005G046200, Gorai.005G057600, Gorai.005G062600, Gorai.005G075900, Gorai.005G077500, Gorai.005G099300, Gorai.005G101700, Gorai.005G108400, Gorai.005G108500, Gorai.005G108900, Gorai.005G109000, Gorai.005G110100, Gorai.005G112800, Gorai.005G113300, Gorai.005G123400, Gorai.005G139000, Gorai.005G144300,
Gorai.005G151100, Gorai.005G152100, Gorai.005G157600, Gorai.005G158000, Gorai.005G165600, Gorai.005G200400, Gorai.005G200800, Gorai.005G205100, Gorai.005G207700, Gorai.005G211800, Gorai.005G220000, Gorai.005G226800, Gorai.005G227600, Gorai.005G231400, Gorai.005G233300, Gorai.005G239600, Gorai.005G248700, Gorai.005G253200, Gorai.005G257400, Gorai.005G261800, Gorai.005G265600, Gorai.006G000900, Gorai.006G003000, Gorai.006G003200, Gorai.006G007800,
Gorai.006G011000, Gorai.006G022900, Gorai.006G025000, Gorai.006G032500, Gorai.006G036500, Gorai.006G041900, Gorai.006G046300, Gorai.006G058800, Gorai.006G058900, Gorai.006G060400, Gorai.006G062500, Gorai.006G063900, Gorai.006G072100, Gorai.006G072200, Gorai.006G077400, Gorai.006G086600, Gorai.006G089800, Gorai.006G094700, Gorai.006G102300, Gorai.006G103000, Gorai.006G106500, Gorai.006G123700, Gorai.006G127500, Gorai.006G141100, Gorai.006G141500,
Gorai.006G142500, Gorai.006G152200, Gorai.006G157400, Gorai.006G157700, Gorai.006G167500, Gorai.006G168900, Gorai.006G175300, Gorai.006G180900, Gorai.006G183700, Gorai.006G184600, Gorai.006G192700, Gorai.006G219700, Gorai.006G235600, Gorai.006G237200, Gorai.006G238900, Gorai.006G239300, Gorai.006G242000, Gorai.006G243100, Gorai.006G243400, Gorai.006G248900, Gorai.006G249400, Gorai.006G255800, Gorai.006G260600, Gorai.007G000400, Gorai.007G022600,
Gorai.007G022700, Gorai.007G044400, Gorai.007G048000, Gorai.007G052700, Gorai.007G056200, Gorai.007G063800, Gorai.007G086400, Gorai.007G090600, Gorai.007G093500, Gorai.007G094700, Gorai.007G111800, Gorai.007G113200, Gorai.007G120400, Gorai.007G126300, Gorai.007G135200, Gorai.007G138200, Gorai.007G141000, Gorai.007G148400, Gorai.007G157400, Gorai.007G157900, Gorai.007G159600, Gorai.007G177100, Gorai.007G187500, Gorai.007G193300, Gorai.007G194900,
Gorai.007G200000, Gorai.007G204400, Gorai.007G221700, Gorai.007G225600, Gorai.007G226100, Gorai.007G238200, Gorai.007G240800, Gorai.007G241800, Gorai.007G247000, Gorai.007G263600, Gorai.007G267200, Gorai.007G271800, Gorai.007G275100, Gorai.007G279700, Gorai.007G288000, Gorai.007G288600, Gorai.007G296100, Gorai.007G300100, Gorai.007G300900, Gorai.007G301500, Gorai.007G302200, Gorai.007G309200, Gorai.007G314600, Gorai.007G319500, Gorai.007G324200,
Gorai.007G325100, Gorai.007G325300, Gorai.007G341300, Gorai.007G347300, Gorai.007G351100, Gorai.007G354600, Gorai.007G360100, Gorai.007G366300, Gorai.007G367000, Gorai.007G367200, Gorai.008G003200, Gorai.008G026700, Gorai.008G036500, Gorai.008G043000, Gorai.008G045000, Gorai.008G051300, Gorai.008G057400, Gorai.008G072500, Gorai.008G078400, Gorai.008G096600, Gorai.008G111300, Gorai.008G111900, Gorai.008G122600, Gorai.008G127000, Gorai.008G146300,
Gorai.008G148200, Gorai.008G152600, Gorai.008G162300, Gorai.008G163200, Gorai.008G168600, Gorai.008G170600, Gorai.008G171600, Gorai.008G174000, Gorai.008G175300, Gorai.008G179900, Gorai.008G191800, Gorai.008G194200, Gorai.008G198100, Gorai.008G198300, Gorai.008G199200, Gorai.008G213900, Gorai.008G216700, Gorai.008G221500, Gorai.008G222000, Gorai.008G223900, Gorai.008G243800, Gorai.008G252700, Gorai.008G256400, Gorai.008G267700, Gorai.008G277000,
Gorai.008G284300, Gorai.008G285100, Gorai.008G292100, Gorai.008G297700, Gorai.009G003300, Gorai.009G004300, Gorai.009G013900, Gorai.009G017300, Gorai.009G025000, Gorai.009G025200, Gorai.009G025300, Gorai.009G033100, Gorai.009G036800, Gorai.009G044500, Gorai.009G051700, Gorai.009G070400, Gorai.009G081200, Gorai.009G090600, Gorai.009G098300, Gorai.009G105500, Gorai.009G108200, Gorai.009G113000, Gorai.009G135000, Gorai.009G152600, Gorai.009G153500,
Gorai.009G155800, Gorai.009G161900, Gorai.009G172600, Gorai.009G174200, Gorai.009G174700, Gorai.009G178500, Gorai.009G180600, Gorai.009G186800, Gorai.009G188000, Gorai.009G191800, Gorai.009G194300, Gorai.009G197000, Gorai.009G197600, Gorai.009G198000, Gorai.009G198700, Gorai.009G210100, Gorai.009G211000, Gorai.009G211900, Gorai.009G224700, Gorai.009G225600, Gorai.009G229700, Gorai.009G230100, Gorai.009G246500, Gorai.009G253000, Gorai.009G253300,
Gorai.009G254800, Gorai.009G257800, Gorai.009G271500, Gorai.009G272400, Gorai.009G278600, Gorai.009G290100, Gorai.009G293100, Gorai.009G302800, Gorai.009G316500, Gorai.009G319600, Gorai.009G322100, Gorai.009G328800, Gorai.009G335400, Gorai.009G337200, Gorai.009G337500, Gorai.009G350700, Gorai.009G357900, Gorai.009G368600, Gorai.009G377700, Gorai.009G378600, Gorai.009G408700, Gorai.009G419200, Gorai.009G428600, Gorai.009G434200, Gorai.009G440700,
Gorai.009G448400, Gorai.009G452700, Gorai.009G452900, Gorai.010G001500, Gorai.010G003900, Gorai.010G006400, Gorai.010G024800, Gorai.010G039600, Gorai.010G040000, Gorai.010G045500, Gorai.010G047500, Gorai.010G053400, Gorai.010G053800, Gorai.010G062300, Gorai.010G079600, Gorai.010G085700, Gorai.010G088000, Gorai.010G088200, Gorai.010G090700, Gorai.010G092500, Gorai.010G094900, Gorai.010G108000, Gorai.010G112700, Gorai.010G123500, Gorai.010G131700,
Gorai.010G136600, Gorai.010G148200, Gorai.010G149400, Gorai.010G157100, Gorai.010G157700, Gorai.010G158000, Gorai.010G159100, Gorai.010G168000, Gorai.010G168800, Gorai.010G186200, Gorai.010G203100, Gorai.010G214200, Gorai.010G215300, Gorai.010G216100, Gorai.010G218900, Gorai.010G227900, Gorai.010G242600, Gorai.010G249800, Gorai.010G253000, Gorai.010G255200, Gorai.011G016100, Gorai.011G020900, Gorai.011G026900, Gorai.011G038600, Gorai.011G042700,
Gorai.011G048400, Gorai.011G049500, Gorai.011G054800, Gorai.011G055400, Gorai.011G057800, Gorai.011G064700, Gorai.011G080200, Gorai.011G085800, Gorai.011G087200, Gorai.011G090000, Gorai.011G098400, Gorai.011G103100, Gorai.011G104000, Gorai.011G106700, Gorai.011G115900, Gorai.011G118000, Gorai.011G127400, Gorai.011G136300, Gorai.011G139500, Gorai.011G151400, Gorai.011G157200, Gorai.011G159500, Gorai.011G159700, Gorai.011G160700, Gorai.011G164700,
Gorai.011G181200, Gorai.011G183000, Gorai.011G185800, Gorai.011G186700, Gorai.011G188100, Gorai.011G188200, Gorai.011G192500, Gorai.011G197300, Gorai.011G210400, Gorai.011G235400, Gorai.011G244700, Gorai.011G259300, Gorai.011G263500, Gorai.011G266600, Gorai.011G290900, Gorai.012G000300, Gorai.012G000800, Gorai.012G006300, Gorai.012G007200, Gorai.012G021000, Gorai.012G024800, Gorai.012G029200, Gorai.012G031500, Gorai.012G032100, Gorai.012G036000,
Gorai.012G048200, Gorai.012G054300, Gorai.012G058600, Gorai.012G061400, Gorai.012G082700, Gorai.012G083100, Gorai.012G085500, Gorai.012G091100, Gorai.012G095200, Gorai.012G113500, Gorai.012G114600, Gorai.012G119600, Gorai.012G120400, Gorai.012G122400, Gorai.012G123500, Gorai.012G124000, Gorai.012G128600, Gorai.012G140500, Gorai.012G145700, Gorai.012G153900, Gorai.012G160700, Gorai.012G163900, Gorai.013G005200, Gorai.013G008200, Gorai.013G011500,
Gorai.013G016600, Gorai.013G024100, Gorai.013G031000, Gorai.013G037300, Gorai.013G042900, Gorai.013G069900, Gorai.013G078000, Gorai.013G078300, Gorai.013G093900, Gorai.013G100200, Gorai.013G103300, Gorai.013G107600, Gorai.013G120500, Gorai.013G122800, Gorai.013G140700, Gorai.013G144300, Gorai.013G144400, Gorai.013G150400, Gorai.013G151800, Gorai.013G156900, Gorai.013G163400, Gorai.013G163800, Gorai.013G168000, Gorai.013G169000, Gorai.013G169100,
Gorai.013G169600, Gorai.013G173800, Gorai.013G181200, Gorai.013G183900, Gorai.013G184200, Gorai.013G185800, Gorai.013G194500, Gorai.013G197900, Gorai.013G198300, Gorai.013G198400, Gorai.013G199300, Gorai.013G200700, Gorai.013G201900, Gorai.013G203600, Gorai.013G207400, Gorai.013G209200, Gorai.013G210500, Gorai.013G221400, Gorai.013G221500, Gorai.013G226200, Gorai.013G261500, Gorai.013G267800, Gorai.N016100
